MapMan bin: Multi-process regulation > Programmed Cell Death (PCD) system > vacuole-mediated cell death
Species: Medicago truncatula
Database: MapMan bin assignment (PLAZA 5.0)
Identifier: 27.2.4
Parent bin: Multi-process regulation > Programmed Cell Death (PCD) system
Child terms with annotated genes: Multi-process regulation > Programmed Cell Death (PCD) system > vacuole-mediated cell death > cysteine proteinase (VPE) (6); Multi-process regulation > Programmed Cell Death (PCD) system > vacuole-mediated cell death > metacaspase-like regulator (MCP1) (6); Multi-process regulation > Programmed Cell Death (PCD) system > vacuole-mediated cell death > metacaspase-like regulator (MCP2) (3); Multi-process regulation > Programmed Cell Death (PCD) system > vacuole-mediated cell death > cysteine protease (XCP) (1)

Multi-process regulation > Programmed Cell Death (PCD) system > vacuole-mediated cell death > cysteine proteinase (VPE) (6):
Medtr7g079140, Medtr1g016780, Medtr3g104120, Medtr7g032230, Medtr4g101730, Medtr7g075310

Multi-process regulation > Programmed Cell Death (PCD) system > vacuole-mediated cell death > metacaspase-like regulator (MCP1) (6):
Medtr2g008970 Medtr2g008980 Medtr2g008990 Medtr4g094202 Medtr4g094210 Medtr7g451400

Multi-process regulation > Programmed Cell Death (PCD) system > vacuole-mediated cell death > metacaspase-like regulator (MCP2) (3):
- Medtr2g063570
- Medtr7g088035
- Medtr8g447080

Multi-process regulation > Programmed Cell Death (PCD) system > vacuole-mediated cell death > cysteine protease (XCP) (1):
- Medtr3g116080
